Fanconi anemia pathway - Acyrthosiphon pisum (pea aphid)
KEGG pathway api03460
Organism: Acyrthosiphon pisum (pea aphid) (Eukaryotes > Animals > Insects > other Insecta)
Derived from the reference map by orthology, which does not show that the pathway is active here.
Class: Genetic Information Processing > Replication and repair

Interactions and regulation (reference wiring, genes placed by orthology)
  Key: -> activation, -| inhibition, => induced expression, =| repressed expression, --- binding, -+- dissociation, ..> indirect effect, -/- lost interaction, ... state change.
  100164675 [ATR] phosphorylates 100160605 [FANCA] and FANCI
  the complex of Usp1 + 100167540 [WDR48] -| 100161477 [FANCL]
  The complex of 100161477 [FANCL] + 100160605 [FANCA] + 100161649 [UBE2T]/100163948 [UBE2T] + 100159053 [HES1] ubiquitinates FANCI and Fancd2
  Fancd2 -> 100166339 [BRCA2]; 100569153 [FAN1]
  100166339 [BRCA2] -> spn-A
  100569153 [FAN1] -> the complex of Mlh1 + 100570127 [PMS2]
  the complex of 100161417 [BLM]/100164084 [BLM]/100165064 [BLM] + 100159136 [RMI1] + Top3alpha/Top3beta --- Rpa2 group (Rpa2, RPA3, 100165189 [RFA1], 103307613 [RFA2])
  100162537 [BRIP1] --- 100166339 [BRCA2]
  100162537 [BRIP1] -> the complex of Mlh1 + 100570127 [PMS2]
  100166339 [BRCA2] -> spn-D

Genes
  100164675: serine/threonine-protein kinase ATR [K06640; EC 2.7.11.1]
  100159053: transcription factor HES-1-A isoform X1 [K06054]
  100160605: uncharacterized protein LOC100160605 [K10888]
  100161477: E3 ubiquitin-protein ligase FANCL-like isoform X6 [K10606; EC 2.3.2.27]
  100167540: WD repeat-containing protein 48 [K15361]
  Usp1 (100162534): ubiquitin carboxyl-terminal hydrolase 1 [K11832; EC 3.4.19.12]
  100161649: ubiquitin-conjugating enzyme E2 T isoform X1 [K13960; EC 2.3.2.23]
  100163948: ubiquitin-conjugating enzyme E2-like [K13960; EC 2.3.2.23]
  FANCI (100160133): Fanconi anemia group I protein homolog [K10895]
  Fancd2 (100158937): Fanconi anemia group D2 protein [K10891]
  100166339: breast cancer type 2 susceptibility protein-like [K08775]
  spn-D (100159722): DNA repair protein RAD51 homolog 3 [K10870]
  spn-A (100167715): DNA repair protein RAD51 homolog A [K04482]
  100162537: Fanconi anemia group J protein homolog isoform X1 [K15362; EC 5.6.2.3]
  100569153: fanconi-associated nuclease 1 [K15363; EC 3.1.21.-, 3.1.4.1]
  Mlh1 (100161532): DNA mismatch repair protein Mlh1 [K08734]
  100570127: mismatch repair endonuclease PMS2 [K10858]
  Rev1 (100159458): DNA repair protein REV1 [K03515; EC 2.7.7.-]
  PolZ1 (100168517): DNA polymerase zeta catalytic subunit [K02350; EC 2.7.7.7]
  100165484: DNA polymerase eta-like [K03509; EC 2.7.7.7]
  100159136: recQ-mediated genome instability protein 1 [K10990]
  Top3alpha (100166310): DNA topoisomerase 3-alpha [K03165; EC 5.6.2.1]
  Top3beta (100168169): DNA topoisomerase 3-beta-1 [K03165; EC 5.6.2.1]
  100161417: Bloom syndrome protein homolog isoform X1 [K10901; EC 5.6.2.4]
  100164084: Bloom syndrome protein homolog [K10901; EC 5.6.2.4]
  100165064: Bloom syndrome protein homolog [K10901; EC 5.6.2.4]
  100165189: replication protein A 70 kDa DNA-binding subunit [K07466]
  Rpa2 (100162673): replication protein A2 [K10739]
  103307613: replication protein A 32 kDa subunit-B-like [K10739]
  RPA3 (100158819): replication protein A 14 kDa subunit-like [K10740]
  mus81 (100169124): crossover junction endonuclease MUS81 [K08991; EC 3.1.22.-]
  mms4 (100573155): crossover junction endonuclease EME1 isoform X2 [K10882; EC 3.1.22.-]
  mei-9 (100159509): LOW QUALITY PROTEIN: DNA repair endonuclease XPF [K10848; EC 3.1.-.-]
  Ercc1 (100162911): DNA excision repair protein ERCC-1 [K10849]
  slx1 (100169510): structure-specific endonuclease subunit slx1 [K15078; EC 3.6.1.-]
